A KEGG organism pathway
Organism: Capricornis sumatraensis (Sumatran serow) (Eukaryotes > Animals > Mammals > Artiodactyla)
The steps and any description are KEGG's general ones. This genome's genes are matched to them by orthology.

Interactions and regulation (reference wiring, genes placed by orthology):
Key: -> activation, -| inhibition, => induced expression, =| repressed expression, --- binding, -+- dissociation, ..> indirect effect, -/- lost interaction, ... state change.
L-Adrenaline -> ADRB1/ADRB2/ADRB3
ADRB1/ADRB2/ADRB3 -> GNAS/138091473 [GNAS]
GNAS/138091473 [GNAS] -> ADCY5/ADCY6
ADCY5/ADCY6 -> 3',5'-Cyclic AMP
3',5'-Cyclic AMP -> PRKACB/PRKACA
PRKACB/PRKACA -> CREB1; KCNMA1
CREB1 => REN
L-Noradrenaline -> ADRB1/ADRB2/ADRB3
Prostaglandin E2 -> PTGER2/PTGER4
PTGER2/PTGER4 -> GNAS/138091473 [GNAS]
Adenosine -> ADORA1
ADORA1 -> GNAI3/GNAI1/GNAI2
GNAI3/GNAI1/GNAI2 -| ADCY5/ADCY6
ADCYAP1 -> ADCYAP1R1
ADCYAP1R1 -> GNAS/138091473 [GNAS]
AQP1 -> PTGER2/PTGER4 (indirect effect)
Calcium cation -| ADCY5/ADCY6
EDN1/EDN3 -> EDNRA
EDNRA -> GNAQ
EDNRA -| KCNJ2
GNAQ -> PLCB2 group (PLCB2, PLCB3, PLCB1, PLCB4)
PLCB2 group -> D-myo-Inositol 1,4,5-trisphosphate
D-myo-Inositol 1,4,5-trisphosphate -> ITPR1/ITPR2/ITPR3
AGTR1 -> Angiotensin II
AGTR1 -> GNAQ
Calcium cation -> PDE1A/PDE1B/PDE1C
Nitric oxide -> GUCY1A2 group (GUCY1A2, GUCY1A1, GUCY1B1, 138089015 [GUCY1B])
GUCY1A2 group -> 3',5'-Cyclic GMP
3',5'-Cyclic GMP -| PDE3A/PDE3B
NPPA -> NPR1
NPR1 -> 3',5'-Cyclic GMP

Genes:
ACE (138083371): peptidyl-dipeptidase A [K01283; EC 3.4.15.1]
138083668: peptidyl-dipeptidase A [K01283; EC 3.4.15.1]
CTSB (138080858): (RefSeq) cathepsin B [K01363; EC 3.4.22.1]
REN (138090825): renin [K01380; EC 3.4.23.15]
ADRB1 (138070463): adrenergic receptor beta-1 [K04141]
ADRB2 (138086383): adrenergic receptor beta-2 [K04142]
ADRB3 (138078438): adrenergic receptor beta-3 [K04143]
AGTR1 (138073919): angiotensin II receptor type 1 [K04166]
EDNRA (138093754): endothelin receptor type A [K04197]
PTGER2 (138074474): prostaglandin E receptor 2 [K04259]
PTGER4 (138094537): prostaglandin E receptor 4 [K04261]
ADORA1 (138090812): adenosine receptor A1 [K04265]
PRKACB (138071678): protein kinase A [K04345; EC 2.7.11.11]
PRKACA (138085928): protein kinase A [K04345; EC 2.7.11.11]
PPP3CC (138080941): serine/threonine-protein phosphatase 2B catalytic subunit [K04348; EC 3.1.3.16]
PPP3CA (138082209): serine/threonine-protein phosphatase 2B catalytic subunit [K04348; EC 3.1.3.16]
PPP3CB (138087400): serine/threonine-protein phosphatase 2B catalytic subunit [K04348; EC 3.1.3.16]
ADCYAP1R1 (138080045): pituitary adenylate cyclase-activating polypeptide type I receptor [K04587]
GNAI3 (138073185): guanine nucleotide-binding protein G(i) subunit alpha [K04630]
GNAI1 (138080483): guanine nucleotide-binding protein G(i) subunit alpha [K04630]
GNAI2 (138087294): guanine nucleotide-binding protein G(i) subunit alpha [K04630]
GNAS (138091471): guanine nucleotide-binding protein G(s) subunit alpha [K04632]
138091473: guanine nucleotide-binding protein G(s) subunit alpha [K04632]
GNAQ (138080830): guanine nucleotide-binding protein G(q) subunit alpha [K04634]
CACNA1C (138078794): voltage-dependent calcium channel L type alpha-1C [K04850]
CACNA1D (138087199): voltage-dependent calcium channel L type alpha-1D [K04851]
CACNA1F (138071510): voltage-dependent calcium channel L type alpha-1F [K04853]
CACNA1S (138090121): voltage-dependent calcium channel L type alpha-1S [K04857]
KCNMA1 (138087590): potassium large conductance calcium-activated channel subfamily M alpha member 1 [K04936]
ITPR1 (138086972): inositol 1,4,5-triphosphate receptor type 1 [K04958]
ITPR2 (138077868): inositol 1,4,5-triphosphate receptor type 2 [K04959]
ITPR3 (138069408): inositol 1,4,5-triphosphate receptor type 3 [K04960]
KCNJ2 (138084240): potassium inwardly-rectifying channel subfamily J member 2 [K04996]
CLCA1 (138074374): calcium-activated chloride channel regulator 1 [K05027]
CLCA2 (138069822): calcium-activated chloride channel regulator 2 [K05028]
138073066: LOW QUALITY PROTEIN: calcium-activated chloride channel regulator 1-like [K05030]
EDN3 (138091762): endothelin-3 [K05227]
ADCYAP1 (138097706): pituitary adenylate cyclase-activating polypeptide [K05262]
PLCB2 (138074402): phosphatidylinositol phospholipase C, beta [K05858; EC 3.1.4.11]
PLCB3 (138082666): phosphatidylinositol phospholipase C, beta [K05858; EC 3.1.4.11]
PLCB1 (138091567): phosphatidylinositol phospholipase C, beta [K05858; EC 3.1.4.11]
PLCB4 (138091774): phosphatidylinositol phospholipase C, beta [K05858; EC 3.1.4.11]
CREB1 (138076473): cyclic AMP-responsive element-binding protein 1 [K05870]
PPP3R1 (138078742): serine/threonine-protein phosphatase 2B regulatory subunit [K06268]
PPP3R2 (138081554): serine/threonine-protein phosphatase 2B regulatory subunit [K06268]
ADCY5 (138086099): adenylate cyclase 5 [K08045; EC 4.6.1.1]
ADCY6 (138079008): adenylate cyclase 6 [K08046; EC 4.6.1.1]
AGT (138086993): angiotensinogen [K09821]
AQP1 (138080246): aquaporin-1 [K09864]
GUCY1A2 (138092954): guanylate cyclase soluble subunit alpha [K12318; EC 4.6.1.2]
GUCY1A1 (138093478): guanylate cyclase soluble subunit alpha [K12318; EC 4.6.1.2]
138089015: guanylate cyclase soluble subunit beta [K12319; EC 4.6.1.2]
GUCY1B1 (138093494): guanylate cyclase soluble subunit beta [K12319; EC 4.6.1.2]
NPR1 (138071290): atrial natriuretic peptide receptor 1 [K12323; EC 4.6.1.2]
NPPA (138090233): natriuretic peptide A [K12334]
PDE3B (138092366): cGMP-inhibited 3',5'-cyclic phosphodiesterase B [K13296; EC 3.1.4.17]
PDE1A (138075632): calcium/calmodulin-dependent 3',5'-cyclic nucleotide phosphodiesterase [K13755; EC 3.1.4.17]
PDE1B (138077788): calcium/calmodulin-dependent 3',5'-cyclic nucleotide phosphodiesterase [K13755; EC 3.1.4.17]
PDE1C (138079836): calcium/calmodulin-dependent 3',5'-cyclic nucleotide phosphodiesterase [K13755; EC 3.1.4.17]
138093941: calcium release-activated calcium channel protein 1 [K16056]
EDN1 (138069740): endothelin-1 [K16366]
PDE3A (138077917): cGMP-inhibited 3',5'-cyclic phosphodiesterase A [K19021; EC 3.1.4.17]
PRKG2 (138082014): cGMP-dependent protein kinase 2 [K19477; EC 2.7.11.12]

Name of this pathway: Renin secretion - Capricornis sumatraensis (Sumatran serow)
KEGG pathway csum04924
Class: Organismal Systems > Endocrine system

The aspartyl-protease renin is the key regulator of the renin-angiotensin-aldosterone system, which is critically involved in extracellular fluid volume and blood pressure homeostasis of the body. Renin is synthesized, stored in, and released into circulation by the juxtaglomerular (JG) cells of the kidney. Secretion of renin from JG cells at the organ level is controlled by the four main mechanisms: the sympathetic nervous system, the local JG apparatus baroreflex, the macula densa mechanism, and several hormones acting locally within the JG apparatus. Renin secretion at the level of renal JG cells appears to be controlled mainly by classic second messengers, namely cAMP, cGMP, and free cytosolic calcium concentration. While cAMP generally stimulates renin release and the intracellular calcium concentration suppresses the exocytosis of renin, the effects of cGMP in the regulation of the renin system are more complex as it both may stimulate or inhibit renin release.
